pyrimidine deoxyribonucleotides de novo biosynthesis I in Minicystis rosea
Subsystem of Minicystis-rosea (paromita98/RECONSTRUCTION-OF-GENOME-SCALE-METABOLIC-MODEL), a genome-scale metabolic model of Minicystis rosea. It holds 50 reactions and 9 genes.

1. ATP phosphohydrolase (protein-secreting) (rxn00062_c0), EC 7.1.2.2, 3.6.3.14
   H2O + ATP → H+ + ADP + Phosphate  (cytosol)
   Genes: NZ_CP016211_1_11247843_11249516 or NZ_CP016211_1_10067800_10068834 or NZ_CP016211_1_12942304_12941300 or NZ_CP016211_1_139702_138959 or NZ_CP016211_1_3291309_3293051 or NZ_CP016211_1_5379507_5378080 or NZ_CP016211_1_9443324_9441858

2. NAD+ phosphohydrolase (rxn00076_c0), EC 3.6.1.22
   H2O + NAD → 2 H+ + AMP + Nicotinamide ribonucleotide  (cytosol)
   Genes: NZ_CP016211_1_2247476_2246742

3. ATP:2'-deoxy-5-hydroxymethylcytidine-5'-diphosphate phosphotransferase (rxn00107_c0), EC 2.7.4.6
   ATP + 2'-Deoxy-5-hydroxymethylcytidine-5'-diphosphate ⇌ ADP + 2'-Deoxy-5-hydroxymethylcytidine-5'-triphosphate  (cytosol)

4. ATP:UDP phosphotransferase (rxn00117_c0), EC 2.7.4.6
   ATP + UDP ⇌ ADP + UTP  (cytosol)

5. UTP phosphohydrolase (rxn00120_c0), EC 3.6.1.15
   H2O + UTP → H+ + Phosphate + UDP  (cytosol)

6. Uridine triphosphate pyrophosphohydrolase (rxn00463_c0), EC 3.6.1.9, 3.6.1.19
   H2O + UTP → 2 H+ + PPi + UMP  (cytosol)

7. FAD nucleotidohydrolase (rxn00121_c0), EC 3.6.1.9, 3.6.1.19
   H2O + FAD → 2 H+ + AMP + FMN  (cytosol)

8. TMDSf (rxn11007_c0), EC 2.1.1.45
   5-10-Methylenetetrahydrofolate + dUMP + FMNH2 ⇌ H+ + FMN + Tetrahydrofolate + dTMP  (cytosol)

9. ATP:dTMP phosphotransferase (rxn01513_c0), EC 2.7.4.13, 2.7.4.12
   H+ + ATP + dTMP ⇌ ADP + dTDP  (cytosol)

10. ATP:dTDP phosphotransferase (rxn01512_c0), EC 2.7.4.6
   ATP + dTDP ⇌ ADP + TTP  (cytosol)

11. NUCLEOSIDE-TRIPHOSPHATASE-RXN (rxn38189_c0), EC 3.6.1.15
   H2O + TTP → H+ + Phosphate + dTDP  (cytosol)

12. UDP-glucose glucophosphohydrolase (rxn00212_c0), EC 3.6.1.9, 3.6.1.19
   H2O + UDP-glucose → 2 H+ + UMP + Glucose-1-phosphate  (cytosol)

13. ATP:GDP phosphotransferase (rxn00237_c0), EC 2.7.4.6
   ATP + GDP ⇌ ADP + GTP  (cytosol)

14. GTP phosphohydrolase (vesicle-releasing) (rxn00241_c0), EC 3.6.1.15
   H2O + GTP → H+ + Phosphate + GDP  (cytosol)

15. GTP diphosphohydrolase (diphosphate-forming) (rxn00301_c0), EC 3.6.1.9, 3.6.1.19
   H2O + GTP → 2 H+ + PPi + GMP  (cytosol)

16. 3'-phosphoadenylyl-sulfate sulfohydrolase (rxn00359_c0), EC 3.6.1.9, 3.6.1.19
   H2O + 3-phosphoadenylylsulfate → 2 H+ + Adenosine 3-5-bisphosphate + Sulfate  (cytosol)

17. Thiamin diphosphate phosphohydrolase (rxn00436_c0), EC 3.6.1.15
   H2O + TPP → 2 H+ + Phosphate + Thiamine phosphate  (cytosol)

18. XTP pyrophosphohydrolase (rxn01962_c0), EC 3.6.1.9, 3.6.1.19
   H2O + XTP → 2 H+ + PPi + XMP  (cytosol)

19. Deamino-NAD+ nucleotidohydrolase (rxn02154_c0), EC 3.6.1.22
   H2O + Deamido-NAD → 2 H+ + AMP + Nicotinate ribonucleotide  (cytosol)
   Genes: NZ_CP016211_1_2247476_2246742

20. Dephospho-CoA nucleotidohydrolase (rxn02176_c0), EC 3.6.1.9, 3.6.1.19
   H2O + Dephospho-CoA → 2 H+ + AMP + Phosphopantetheine  (cytosol)

21. Dinucleotide nucleotidohydrolase (rxn05763_c0), EC 3.6.1.9, 3.6.1.19
   H2O + Dinucleotide → 2 Mononucleotide  (cytosol)

22. nucleoside-triphosphatase (XTP) (rxn09012_c0), EC 3.6.1.15
   H2O + XTP → H+ + Phosphate + XDP  (cytosol)

23. inosine triphosphate pyrophosphatase (rxn11771_c0), EC 3.6.1.9, 3.6.1.19
   H2O + 6-Thioinosine-5'-triphosphate → H+ + PPi + 6-Thioinosine 5'-monophosphate  (cytosol)

24. ATP:nucleoside-diphosphate phosphotransferase (rxn00238_c0), EC 2.7.4.6
   ATP + NDP ⇌ ADP + NTP  (cytosol)

25. NTP phosphohydrolase (rxn01666_c0), EC 3.6.1.15
   H2O + NTP → H+ + Phosphate + NDP  (cytosol)

26. CTP phosphohydrolase (rxn00408_c0), EC 3.6.1.15
   H2O + CTP → H+ + Phosphate + CDP  (cytosol)

27. ATP:CDP phosphotransferase (rxn00409_c0), EC 2.7.4.6
   ATP + CDP ⇌ ADP + CTP  (cytosol)

28. 2'-Deoxycytidine diphosphate:oxidized-thioredoxin 2'-oxidoreductase (rxn06076_c0), EC 1.17.4.1
   CDP + trdrd → H2O + dCDP + trdox  (cytosol)
   Genes: NZ_CP016211_1_14755132_14757546

29. ATP:dCDP phosphotransferase (rxn01673_c0), EC 2.7.4.6
   ATP + dCDP ⇌ ADP + dCTP  (cytosol)

30. nucleoside triphosphate phosphohydrolase (rxn10584_c0), EC 3.6.1.15
   H2O + dCTP → H+ + Phosphate + dCDP  (cytosol)

31. 2'-Deoxyribonucleoside diphosphate:oxidized-thioredoxin 2'-oxidoreductase (rxn06641_c0), EC 1.17.4.1
   H2O + trdox + 2'-Deoxyribonucleoside diphosphate ⇌ trdrd + Ribonucleoside diphosphate  (cytosol)
   Genes: NZ_CP016211_1_14755132_14757546

32. 2'-Deoxyadenosine 5'-diphosphate:oxidized-thioredoxin 2'-oxidoreductase (rxn05231_c0), EC 1.17.4.1
   ADP + trdrd → H2O + dADP + trdox  (cytosol)
   Genes: NZ_CP016211_1_14755132_14757546

33. ATP:dADP phosphotransferase (rxn00839_c0), EC 2.7.4.6
   ATP + dADP ⇌ ADP + dATP  (cytosol)

34. nucleoside triphosphate phosphohydrolase (rxn10583_c0), EC 3.6.1.15
   H2O + dATP → H+ + Phosphate + dADP  (cytosol)

35. 2'-Deoxyguanosine 5'-diphosphate:oxidized-thioredoxin 2'-oxidoreductase (rxn05233_c0), EC 1.17.4.1
   GDP + trdrd → H2O + dGDP + trdox  (cytosol)
   Genes: NZ_CP016211_1_14755132_14757546

36. ATP:dGDP phosphotransferase (rxn01353_c0), EC 2.7.4.6
   ATP + dGDP ⇌ ADP + dGTP  (cytosol)

37. 2'-Deoxyguanosine 5'-triphosphate diphosphohydrolase (rxn01351_c0), EC 3.6.1.9, 3.6.1.19
   H2O + dGTP → 2 H+ + PPi + dGMP  (cytosol)

38. nucleoside triphosphate phosphohydrolase (rxn09516_c0), EC 3.6.1.15
   H2O + dGTP → H+ + Phosphate + dGDP  (cytosol)

39. 2'-Deoxyuridine 5'-diphosphate:oxidized-thioredoxin 2'-oxidoreductase (rxn06075_c0), EC 1.17.4.1
   UDP + trdrd → H2O + dUDP + trdox  (cytosol)
   Genes: NZ_CP016211_1_14755132_14757546

40. ATP:dUMP phosphotransferase (rxn01517_c0), EC 2.7.4.12, 2.7.4.13, 2.7.4.9
   H+ + ATP + dUMP ⇌ ADP + dUDP  (cytosol)

41. ATP:dUDP phosphotransferase (rxn01678_c0), EC 2.7.4.6
   ATP + dUDP ⇌ ADP + dUTP  (cytosol)

42. dUTP nucleotidohydrolase (rxn01519_c0), EC 3.6.1.9, 3.6.1.19
   H2O + dUTP → 2 H+ + PPi + dUMP  (cytosol)

43. 5,10-Methylenetetrahydrofolate:dUMP C-methyltransferase (rxn01520_c0), EC 2.1.1.45
   5-10-Methylenetetrahydrofolate + dUMP → Dihydrofolate + dTMP  (cytosol)

44. dUTP nucleotidohydrolase (rxn01677_c0), EC 3.6.1.15
   H2O + dUTP → H+ + Phosphate + dUDP  (cytosol)

45. ITP phosphohydrolase (rxn00513_c0), EC 3.6.1.15
   H2O + ITP → H+ + Phosphate + IDP  (cytosol)

46. ATP:IDP phosphotransferase (rxn00515_c0), EC 2.7.4.6
   ATP + IDP ⇌ ADP + ITP  (cytosol)

47. Inosine 5'-triphosphate pyrophosphohydrolase (rxn00514_c0), EC 3.6.1.9, 3.6.1.19
   H2O + ITP → 2 H+ + PPi + IMP  (cytosol)

48. ATP:dIDP phosphotransferase (rxn02517_c0), EC 2.7.4.6
   ATP + dIDP ⇌ ADP + dITP  (cytosol)

49. 2'-Deoxyinosine-5'-triphosphate pyrophosphohydrolase (rxn02518_c0), EC 3.6.1.9, 3.6.1.19
   H2O + dITP → 2 H+ + PPi + dIMP  (cytosol)

50. nucleoside-triphosphatase (dITP) (rxn09011_c0), EC 3.6.1.15
   H2O + dITP → H+ + Phosphate + dIDP  (cytosol)